Organism: Microbacterium caowuchunii. Proteins placed by automatic annotation (unreviewed entries).

Sub-pathway: 5-phospho-alpha-D-ribose 1-diphosphate from D-ribose 5-phosphate (route I)
Step 1 of 1: ribose-phosphate diphosphokinase (EC 2.7.6.1). Genes: prs (F6B40_13585, A0A5N0TBE2)
  D-ribose 5-phosphate + ATP = 5-phospho-alpha-D-ribose 1-diphosphate + AMP + H(+) [RHEA:15609]

Pathway: 5-phospho-alpha-D-ribose 1-diphosphate biosynthesis (metabolic intermediate biosynthesis) in Microbacterium caowuchunii.
